# Streptococcus gordonii NCTC9124

Carbohydrate-active enzymes of this genome, by CAZy family (locus or protein name [GenBank protein]).
Taxonomy ID: 1302
Lineage: cellular organisms; Bacteria; Bacillati; Bacillota; Bacilli; Lactobacillales; Streptococcaceae; Streptococcus
Glycoside Hydrolases (GH) in 37 proteins; GlycosylTransferases (GT) in 28 proteins; Carbohydrate Esterases (CE) in 2 proteins; Carbohydrate-Binding Modules (CBM) in 14 proteins

GH1 (5): NCTC9124_01554 (LacG) [VTS82496.1]; NCTC9124_01806 (GmuD) [VTS84348.1]; NCTC9124_01624 (BglA) [VTS82976.1]; NCTC9124_00296 (Bglh_2) [VTS76923.1]; NCTC9124_00285 (Bglh_1) [VTS76879.1]
GH2 (1): NCTC9124_01192 (Lacz_1) [VTS80520.1]
GH2+CBM71+CBM71 (1): NCTC9124_01529 (Lacz_3) [VTS82322.1]
GH3 (1): NCTC9124_01194 (Nag3) [VTS80530.1]
GH13 (2): NCTC9124_01695 (DexS) [VTS83541.1]; NCTC9124_01068 [VTS79900.1]
GH20 (1): NCTC9124_01813 [VTS84404.1]
GH20+GH20 (1): NCTC9124_00400 (StrH) [VTS77333.1]
GH23 (1): NCTC9124_01141 [VTS80261.1]
GH25 (2): NCTC9124_02069 [VTS86302.1]; NCTC9124_00752 [VTS78650.1]
GH29 (2): NCTC9124_01818 [VTS84445.1]; NCTC9124_00149 (Fuca1) [VTS76525.1]
GH32 (2): NCTC9124_01913 (ScrB) [VTS85193.1]; NCTC9124_01335 (SacA) [VTS81196.1]
GH35 (1): NCTC9124_00042 (Bga_1) (fragment) [VTS76311.1]
GH38 (1): NCTC9124_01815 (MngB) [VTS84420.1]
GH43+CBM91 (1): NCTC9124_01197 (XynB) [VTS80545.1]
GH70 (2): NCTC9124_00489 (Gtfg_1) (fragment) [VTS77684.1]; NCTC9124_00490 (Gtfg_2) (fragment) [VTS77688.1]
GH73 (1): NCTC9124_01129 [VTS80201.1]
GH77 (1): NCTC9124_00107 (MalQ) [VTS76441.1]
GH78 (1): NCTC9124_01195 [VTS80535.1]
GH85+CBM32 (1): NCTC9124_00208 [VTS76642.1]
GH92 (1): NCTC9124_01817 [VTS84437.1]
GH125 (1): NCTC9124_01816 [VTS84429.1]
GH170 (1): NCTC9124_01684 [VTS83449.1]
GT2 (7): NCTC9124_01016 (SpsA) [VTS79696.1]; NCTC9124_01013 (YfdH) [VTS79684.1]; NCTC9124_01019 (RgP) [VTS79708.1]; NCTC9124_02075 [VTS86349.1]; NCTC9124_01007 (ArnC) [VTS79660.1]; NCTC9124_02076 (IcaA) [VTS86357.1]; NCTC9124_00319 [VTS77015.1]
GT4 (5): NCTC9124_00967 (GtaA) [VTS79500.1]; NCTC9124_01015 (RgpA) [VTS79692.1]; NCTC9124_00768 (RfaG) [VTS78714.1]; NCTC9124_00327 [VTS77047.1]; NCTC9124_00769 (MgtA) [VTS78718.1]
GT5 (1): NCTC9124_01591 (GlgA) [VTS82752.1]
GT8 (3): NCTC9124_01496 (Gspa_2) [VTS82096.1]; NCTC9124_00968 [VTS79504.1]; NCTC9124_00959 (Gspa_1) [VTS79468.1]
GT28 (1): NCTC9124_00666 (MurG) [VTS78313.1]
GT35 (2): NCTC9124_01590 (Glgp-1) [VTS82745.1]; NCTC9124_00108 (Glgp-2) [VTS76443.1]
GT51 (3): NCTC9124_01984 (Pbp1B) [VTS85755.1]; NCTC9124_02066 (Pbp2A) [VTS86278.1]; NCTC9124_00577 (Pbp1A) [VTS78029.1]
GT101 (1): NCTC9124_00960 [VTS79472.1]
GT113 (1): NCTC9124_00961 [VTS79476.1]
GT119 (2): NCTC9124_00754 (FtsW) [VTS78658.1]; NCTC9124_01477 (MreB) [VTS81979.1]
GT131 (1): NCTC9124_02073 [VTS86334.1]
GTnc (1): NCTC9124_01010 [VTS79672.1]
CE4 (1): NCTC9124_00940 (PgdA) [VTS79393.1]
CE9 (1): NCTC9124_00542 (NagA) [VTS77893.1]
CBM34+GH13 (1): NCTC9124_01384 (BbmA) [VTS81441.1]
CBM41+CBM48+GH13 (1): NCTC9124_01430 (Pulα-1) [VTS81711.1]
CBM48+GH13 (1): NCTC9124_01595 (GlgB) [VTS82777.1]
CBM50 (3): NCTC9124_00138 [VTS76503.1]; NCTC9124_00022 (XlyA) [VTS76266.1]; NCTC9124_00211 (Sle1) [VTS76651.1]
CBM50+GHnc (1): NCTC9124_00019 (IsaA) [VTS76257.1]
CBM66+GH32+CBM66 (1): NCTC9124_00380 (SacC) [VTS77252.1]
CBM68+CBM48+GH13 (1): NCTC9124_00101 (Pulα-2) [VTS76429.1]